Pathway: Mismatch repair - Salinispora tropica
KEGG pathway stp03430
Organism: Salinispora tropica (Prokaryotes > Bacteria > Actinomycetota > Salinispora)
Genes are placed on KEGG's reference pathway by orthology. The organism may not use every step.
Class: Genetic Information Processing > Replication and repair

Genes:
- Strop_1217: DNA ligase, NAD-dependent [K01972; EC 6.5.1.2]
- Strop_1798: DNA polymerase III, alpha subunit [K02337; EC 2.7.7.7]
- Strop_0003: DNA polymerase III, beta subunit [K02338; EC 2.7.7.7]
- Strop_3467: DNA polymerase III, delta subunit [K02340; EC 2.7.7.7]
- Strop_4022: DNA polymerase III, delta prime subunit [K02341; EC 2.7.7.7]
- Strop_3286: DNA polymerase III, epsilon subunit [K02342; EC 2.7.7.7]
- Strop_0213: DNA polymerase III, subunits gamma and tau [K02343; EC 2.7.7.7]
- Strop_0878: Exodeoxyribonuclease VII large subunit [K03601; EC 3.1.11.6]
- Strop_0877: Exodeoxyribonuclease VII small subunit [K03602; EC 3.1.11.6]
- Strop_3739: UvrD/REP helicase [K03657; EC 5.6.2.4]
- Strop_3748: UvrD/REP helicase [K03657; EC 5.6.2.4]
- Strop_3817: ATP-dependent DNA helicase PcrA [K03657; EC 5.6.2.4]
